EMBL GEMs Pelosinus fermentans JBW45, a genome-scale metabolic model of Pelosinus fermentans JBW45: subsystems with one or two reactions
The model file names no subsystems; reactions are grouped by the subsystem or pathway that their identifiers have in BiGG, VMH, KEGG or MetaCyc, so a group may be only a fragment of its pathway.

- CoA + 3-Oxoadipyl-CoA => Acetyl-CoA + Succinyl-CoA in the cytosol. 3-oxoadipyl-CoA thiolase (EC 2.3.1.174), encoded by WP_007958704.1.
Subsystem: Benzoate degradation

- 2 H2O + Alpha-L-Arabinan (3 subunits) => 3 L-Arabinose in the extracellular space. Alpha-N-arabinofuranosidase, encoded by WP_007955254.1.
- ATP + D-Ribulose => ADP + H+ + D-Ribulose 5-phosphate in the cytosol. RBK Dr (EC 2.7.1.16, 2.7.1.47), encoded by WP_007955241.1.
Subsystem: Pentose and glucuronate interconversions

- N-Acetyl-D-glucosamine 6-phosphate <=> N-Acetyl-D-glucosamine 1-phosphate in the cytosol. Phosphoacetylglucosamine mutase (EC 5.4.2.3), encoded by WP_007961612.1.
Subsystem: Aminosugars metabolism

- (S)-2-Acetolactate + H+ => CO2 + R Acetoin in the cytosol. Acetolactate decarboxylase (EC 4.1.1.5), encoded by WP_007955343.1.
Subsystem: Carbohydrate Metabolism

- CoA + NAD+ + R Acetoin => Acetaldehyde + Acetyl-CoA + H+ + NADH in the cytosol. Acetoin dehydrogenase, encoded by WP_007931606.1 and WP_007955520.1 and WP_007955524.1 and WP_007955525.1.
Subsystem: Alternate Carbon, Butanediol Metabolism

- DAMP + DATP <=> 2 DADP in the cytosol. Adenylate kinase (d form), encoded by WP_007961560.1.
Subsystem: Nucleotides

- 5-amino-1-(5-phospho-D-ribosyl)imidazole + CO2 <=> 5-amino-1-(5-phospho-D-ribosyl)imidazole-4-carboxylate + H+ in the cytosol. Phosphoribosylaminoimidazole carboxylase (EC 4.1.1.21), encoded by WP_007957777.1.
Subsystem: IMP Biosynthesis

- 2-Oxoglutarate + D-Alanine <=> D-Glutamate + Pyruvate in the cytosol. D-alanine transaminase (EC 2.6.1.21), encoded by WP_007953896.1.
Subsystem: Stickland Reaction

- H2O + NAD+ + Indole 3 acetaldehyde => 2 H+ + NADH + Indole 3 acetate in the cytosol. Aldehyde dehydrogenase (indole-3-acetaldehyde, NAD) (EC 1.2.1.3), no gene assigned.
- 2-Oxoglutarate + L-Tryptophan <=> L-Glutamate + Indolepyruvate in the cytosol. Tryptophan transaminase (EC 2.6.1.27), encoded by WP_007953750.1 or WP_007957725.1 or WP_007958848.1 or WP_007960292.1 or WP_007960297.1 or WP_007961323.1.
Subsystem: Tryptophan metabolism

- Beta-Alanine + Pyruvate <=> L-Alanine + Malonate semialdehyde in the cytosol. B alanine pyruvate aminotransferase (EC 2.6.1.18), no gene assigned.
Subsystem: beta-Alanine metabolism

- ATP [cytosol] + H2O [cytosol] + L-Arginine [extracellular space] => ADP [cytosol] + L-Arginine [cytosol] + H+ [cytosol] + Phosphate [cytosol]. L-arginine transport via ABC system (EC 3.6.3.21), encoded by WP_007953970.1 and WP_007953971.1 and WP_007959212.1.
- ATP [cytosol] + H2O [cytosol] + L-Threonine [extracellular space] => ADP [cytosol] + H+ [cytosol] + Phosphate [cytosol] + L-Threonine [cytosol]. L-threonine transport via ABC system, encoded by WP_007954727.1 and WP_007954729.1 and WP_007954730.1 and WP_007954731.1 and WP_007954733.1.
Subsystem: ATP-driven transport

- Betaine aldehyde + H2O + NADP+ => Glycine betaine + 2 H+ + NADPH in the cytosol. Betaine-aldehyde dehydrogenase (EC 1.2.1.8), no gene assigned.
Subsystem: Alternate Carbon and Nitrogen source, Amines and Polyamines Metabolism

- Phosphate + Cellobiose <=> D-Glucose 1-phosphate + D-Glucose in the cytosol. Cellobiose phosphorylase (EC 2.4.1.20), encoded by WP_007961310.1.
Subsystem: Cellulose Metabolism

- Choline + NAD+ => Betaine aldehyde + H+ + NADH in the cytosol. Choline dehydrogenase (EC 1.1.1.1), encoded by WP_007958420.1 or WP_045820607.1.
Subsystem: Other Amino Acid Metabolism

- 2-Dehydro-3-deoxy-D-gluconate [extracellular space] + H+ [extracellular space] <=> 2-Dehydro-3-deoxy-D-gluconate [cytosol] + H+ [cytosol]. 2-dehydro-3-deoxy-D-gluconate transport via proton symport, reversible, encoded by WP_007955787.1.
- H+ [extracellular space] + D-Sorbitol [extracellular space] => H+ [cytosol] + D-Sorbitol [cytosol]. D sorbitol transport in via proton symport, encoded by WP_007955169.1.
Subsystem: Secondary transporters

- Dihydroneopterin => Glycolaldehyde + 2 Amino 4 hydroxy 6 hydroxymethyl 7 8 dihydropteridine in the cytosol. Dihydroneopterin aldolase, encoded by WP_036680314.1.
- 4-Aminobenzoate + 2 Amino 4 hydroxy 6 hydroxymethyl 7 8 dihydropteridine => Dihydropteroate + H2O in the cytosol. Dihydropteroate synthase, encoded by WP_007953659.1.
Subsystem: Folate biosynthesis

- 2-Oxoglutarate + D-Lysine <=> D-Glutamate + 6-Amino-2-oxohexanoate in the cytosol. D Lysine2 oxoglutarate aminotransferase, encoded by WP_007953750.1.
- Pyruvate + D-Lysine <=> D-Alanine + 6-Amino-2-oxohexanoate in the cytosol. D Lysinepyruvate aminotransferase, encoded by WP_007953750.1.
Subsystem: Lysine metabolism

- H2O + Phosphatidylethanolamine (dioctadecanoyl, n-C18:0) => 2-Acyl-sn-glycero-3-phosphoethanolamine (n-C18:0) + H+ + Octadecanoate (n-C18:0) in the cytosol. PLIPA1E180 (EC 3.1.1.32), no gene assigned.
- 3 H+ + Malonyl-CoA + 2 NADPH + Octadecanoate (n-C18:0) => CO2 + CoA + H2O + 2 NADP+ + Arachidic acid in the cytosol. FAS200, no gene assigned.
Subsystem: Fatty Acid Metabolism

- CO2 + H+ + Ferredoxin (reduced form 4:2) => Formate + Ferredoxin (oxidized form 4:2) in the cytosol. Formate Dehydrogenase(Ferredoxin dependent), encoded by WP_007960500.1.
Subsystem: Wood Ljungadhl Pathway

- D-Galactarate [extracellular space] + H+ [extracellular space] <=> D-Galactarate [cytosol] + H+ [cytosol]. D-galactarte transport via proton symport, reversible, encoded by WP_007959324.1.
- D-Glucarate [extracellular space] + H+ [extracellular space] <=> D-Glucarate [cytosol] + H+ [cytosol]. D-glucarate transport via proton symport, reversible, encoded by WP_007959324.1.
Subsystem: Putative Transporters

- Alpha-D-Galactose 1-phosphate + H+ + UTP <=> Diphosphate + UDPgalactose in the cytosol. Galactose 1 phosphate uridylyltransferase (EC 2.7.7.64), encoded by WP_007953126.1 or WP_007955850.1.
Subsystem: Galactose metabolism

- Glycine + H+ + Lipoylprotein => CO2 + S Aminomethyldihydrolipoylprotein in the cytosol. Glycine-cleavage complex (EC 1.4.4.2), encoded by WP_007958386.1 and WP_007958388.1.
Subsystem: Glycine, serine and threonine metabolism

- 5,6,7,8-Tetrahydrofolate + S Aminomethyldihydrolipoylprotein => 5,10-Methylenetetrahydrofolate + Ammonium + Dihydrolipolprotein in the cytosol. Glycine cleavage complex (EC 2.1.2.10), encoded by WP_007958392.1.
Subsystem: One carbon pool by folate

- 3 H2O + Beta-1,3/1,4-glucan (Barley, n=4, Glc beta1->3,4 Glc) => 4 D-Glucose in the cytosol. Glucan hydrolysis by beta-1,4- and beta-1,3 glucosidase, encoded by WP_036681792.1.
- 5 H2O + Beta-1,3/1,4-glucan (Barley, n=6, Glc beta1->3,4 Glc) => 6 D-Glucose in the cytosol. Glucan hydrolysis by beta-1,4- and beta-1,3 glucosidase, encoded by WP_036681792.1.
Subsystem: Glucan Metabolism

- Glycolate + O2 => Glyoxylate + Hydrogen peroxide in the cytosol. Glycolate oxidase (EC 1.1.3.15), encoded by WP_007953363.1 or WP_007958470.1.
Subsystem: Glyoxylate and dicarboxylate metabolism

- (R)-S-Lactoylglutathione <=> Reduced glutathione + Methylglyoxal in the cytosol. Glyoxalase I; Ni-dependent (EC 4.4.1.5), encoded by WP_007955979.1.
Subsystem: Calvin cycle/Pentose phosphate pathway

- 2 H+ + NADH + Hydroxylamine => H2O + NAD+ + Ammonium in the cytosol. Hydroxylamine reductase (EC 1.7.99.1), encoded by WP_007953292.1 or WP_007960005.1.
Subsystem: Nitrite metabolism

- 2-Hydroxyhepta-2-4-dienedioate <=> 2-Oxohept-3-ene-1,7-dioate in the cytosol. 2-hydroxyhepta-2,4-diene-1,7-dioate isomerase, encoded by WP_007954436.1 or WP_007961071.1.
Subsystem: Tyrosine metabolism

- Hydroxymethylglutaryl CoA => Acetoacetate + Acetyl-CoA in the cytosol. Hydroxymethylglutaryl-CoA lyase (EC 4.1.3.4), encoded by WP_007952650.1 or WP_007961529.1.
Subsystem: Terpenoid backbone biosynthesis

- Acetyl-CoA + 20 H+ + 7 Malonyl-CoA + 14 NADPH => 7 CO2 + 8 CoA + 6 H2O + Hexadecanoate (n-C16:0) + 14 NADP+ in the cytosol. B-ketoacyl synthetase (palmitate, n-C16:0) (EC 2.3.1.85), encoded by WP_007952970.1 and WP_007960100.1.
Subsystem: Fatty acid elongation

- H2O + Laminaribiose => 2 D-Glucose in the cytosol. Laminaribiase, encoded by WP_036681792.1.
Subsystem: Laminarine Metabolism

- CoA + NAD+ + Propanal <=> H+ + NADH + Propanoyl-CoA in the cytosol. Methylmalonate-semialdehyde dehydrogenase (propanol) (EC 1.2.1.87), encoded by WP_007954099.1 or WP_007958399.1.
Subsystem: 1 2 Propanediol Catabolism

- CoA + Malonate semialdehyde + NAD+ => Acetyl-CoA + CO2 + NADH in the cytosol. Methylmalonate-semialdehyde dehydrogenase (malonic semialdehyde) (EC 1.2.1.27), encoded by WP_007954099.1.
Subsystem: Inositol Metabolism

- ATP + IDP => ADP + ITP in the cytosol. Nucleoside diphosphate kinase  ATPIDP (EC 2.7.4.6), encoded by WP_007952996.1.
Subsystem: Purine metabolism

- ATP + H2O => ADP + H+ + Phosphate in the cytosol. Nucleoside-triphosphatase (ATP) (EC 3.6.4.9), encoded by WP_007953022.1 or WP_007953166.1 or WP_007954363.1 or WP_007956176.1.
- ATP + H2O => ADP + H+ + Phosphate in the cytosol. ATP maintenance requirement (EC 3.6.1.15, 3.6.1.3, 3.6.1.5), spontaneous (no gene).
Subsystem: Biomass and maintenance functions

- 5 H+ + Nitrite + 2 Ferredoxin (reduced form 4:2) => H2O + 2 Ferredoxin (oxidized form 4:2) + Hydroxylamine in the cytosol. Nitrite Reductase (hydroxylamine forming), encoded by WP_007935467.1 and WP_007953871.1 and WP_007953873.1.
Subsystem: Nitrate Reduction Pathway

- ATP + Bicarbonate + Pyruvate => ADP + H+ + Oxaloacetate + Phosphate in the cytosol. Pyruvate carboxylase (EC 6.4.1.1), encoded by WP_007956746.1 or WP_007957273.1 or WP_007959482.1 or (WP_007953760.1 and WP_007959245.1).
- NAD+ + Dihydrolipoamide => H+ + NADH + Lipoamide in the cytosol. Pyruvate dehydrogenase (dihydrolipoamide dehydrogenase) reversible (EC 1.8.1.4), encoded by WP_007958378.1.
Subsystem: TCA cycle

- H+ + Pyruvate + Lipoamide => CO2 + S-Acetyldihydrolipoamide in the cytosol. Pyruvate dehydrogenase (lipoamide) (EC 1.2.4.1), encoded by WP_007958378.1.
- CoA + S-Acetyldihydrolipoamide <=> Acetyl-CoA + Dihydrolipoamide in the cytosol. Pyruvate dehydrogenase (dihydrolipoamide) reversible (EC 2.3.1.12), no gene assigned.
Subsystem: Gluconeogenesis

- ATP + Bicarbonate + Propanoyl-CoA => ADP + H+ + (S)-Methylmalonyl-CoA + Phosphate in the cytosol. Propionyl-CoA carboxylase (EC 6.4.1.3), encoded by WP_007959484.1 and WP_007960880.1.
Subsystem: Propanoate metabolism

- ATP + Diphosphate => ADP + Inorganic triphosphate in the cytosol. Polyphosphate kinase, encoded by WP_007955072.1.
Subsystem: Respiration

- ATP + 2-(Formamido)-N1-(5-phospho-D-ribosyl)acetamidine => ADP + 5-amino-1-(5-phospho-D-ribosyl)imidazole + H+ + Phosphate in the cytosol. Phosphoribosylaminoimidazole synthetase (EC 6.3.3.1), encoded by WP_007957773.1.
Subsystem: Nucleotides and nucleic acids

- O2 + Pyridoxine => Hydrogen peroxide + Pyridoxal in the cytosol. Pyridoxine oxidase (EC 1.4.3.5), encoded by WP_007957856.1.
Subsystem: Vitamin B6 metabolism

- H2O + Raffinose => D-Fructose + Melibiose in the cytosol. Raffinose hydrolyzing enzyme (EC 3.2.1.26), encoded by WP_007956379.1 or WP_007960605.1 or WP_007960937.1.
Subsystem: Raffinose Metabolism

- H2O + Raffinose => D-Fructose + Melibiose in the periplasm. Raffinose hydrolase (EC 3.2.1.26), encoded by WP_007956379.1 or WP_007960605.1.
Subsystem: Alternate Carbon source

- Phosphoenolpyruvate [cytosol] + D-Sorbitol [extracellular space] => Pyruvate [cytosol] + D-Sorbitol 6-phosphate [cytosol]. D-sorbitol transport via PEP:Pyr PTS, encoded by WP_007956776.1 and WP_007956778.1 and WP_007957384.1 and WP_007960817.1 and WP_036682036.1.
Subsystem: PEP-dependent transporter

- H+ + NADPH + Succinyl-CoA <=> CoA + NADP+ + Succinic semialdehyde in the cytosol. Succinyl-coA reductase (NADPH) (EC 1.2.1.76), no gene assigned.
Subsystem: Oxidoreduction of electron transfer metabolites

- ATP [cytosol] + H2O [cytosol] + Succinate [extracellular space] => ADP [cytosol] + H+ [cytosol] + Phosphate [cytosol] + Succinate [cytosol]. Succinate transport via ABC system, encoded by WP_007956041.1.
Subsystem: SUCC transport

- Succinate [cytosol] + Fumarate [extracellular space] <=> Fumarate [cytosol] + Succinate [extracellular space]. Succinate:fumarate antiporter, encoded by WP_007961087.1 or WP_036680020.1.
Subsystem: FUM transport

- 4 H+ + 3 NADPH + Sulfite => 3 H2O + Hydrogen sulfide + 3 NADP+ in the cytosol. Sulfite reductase  NADPH2 (EC 1.8.1.2), no gene assigned.
Subsystem: Phosphate and sulfur

- DTDP-L-rhamnose + NADP+ <=> DTDP-4-dehydro-6-deoxy-L-mannose + H+ + NADPH in the cytosol. DTDP-4-dehydrorhamnose reductase (EC 1.1.1.133), encoded by WP_082076200.1.
Subsystem: Lipopolysaccharide biosynthesis

- Hydrogen peroxide + Reduced thioredoxin => 2 H2O + Oxidized thioredoxin in the cytosol. Hydrogen peroxide reductase (thioredoxin) (EC 1.11.1.16), encoded by (WP_007936594.1 and WP_007955390.1) or (WP_007955390.1 and WP_007957783.1).
Subsystem: Cofactor and Prosthetic Group Metabolism

- H2O + Thiamin => 4-Amino-5-hydroxymethyl-2-methylpyrimidine + 4-Methyl-5-(2-hydroxyethyl)-thiazole + H+ in the cytosol. Thiaminase (EC 3.5.99.2), no gene assigned.
Subsystem: Thiamine metabolism

- H2O + UDP-N-acetyl-D-glucosamine => N-Acetyl-D-mannosamine + H+ + UDP in the cytosol. UDP-N-acetyl-D-glucosamine 2-epimerase (Hydrolysis) (EC 5.1.3.7), encoded by WP_007958858.1 or WP_007959794.1.
Subsystem: Aminosugar metabolism

- 2 H2O + Xylotriose <=> 3 D-Xylose in the cytosol. Exo-xylosidase, encoded by WP_036681792.1.
- H2O + Xylobiose <=> 2 D-Xylose in the cytosol. Exo-xylosidase, encoded by WP_036681792.1.
Subsystem: Xylan Metabolism